A KEGG organism pathway
Organism: Kryptolebias marmoratus (mangrove rivulus) (Eukaryotes > Animals > Fishes > other Teleostei)
Projected from a reference pathway through KEGG orthologs, so not all of it need apply to this organism.

Genes:
- eif2s1b (108233445): eukaryotic translation initiation factor 2 subunit 1b [K03237]
- eif2s2 (108236709): eukaryotic translation initiation factor 2 subunit 2 isoform X1 [K03238]
- eif2b1 (108251459): translation initiation factor eIF-2B subunit alpha [K03239]
- eif2b5 (108238586): translation initiation factor eIF-2B subunit epsilon [K03240]
- eif2b3 (108239678): translation initiation factor eIF-2B subunit gamma [K03241]
- eif2s3 (108249539): eukaryotic translation initiation factor 2 subunit 3 [K03242]
- eif2b4 (108242472): translation initiation factor eIF-2B subunit delta isoform X1 [K03680]
- eif2b2 (108242477): translation initiation factor eIF-2B subunit beta [K03754]
- hspa9 (108251718): stress-70 protein, mitochondrial [K04043]
- hspd1 (108238831): 60 kDa heat shock protein, mitochondrial [K04077; EC 5.6.1.7]
- hsp90aa1.2 (108231826): heat shock protein 90, alpha (cytosolic), class A member 1, tandem duplicate 2 [K04079]
- hsp90aa1.1 (108231827): heat shock protein HSP 90-alpha 1 [K04079]
- hsp90ab1 (108233464): heat shock protein HSP 90-beta [K04079]
- atf4a (108231541): cyclic AMP-dependent transcription factor ATF-4 isoform X1 [K04374]
- atf4b (108236059): activating transcription factor 4b [K04374]
- ddit3 (108231469): DNA damage-inducible transcript 3 protein [K04452]
- tnfrsfa (108242614): tumor necrosis factor receptor superfamily, member a [K04722]
- 108247039: tumor necrosis factor receptor superfamily member 10A isoform X1 [K04722]
- 108233480: serine/threonine-protein phosphatase PP1-beta catalytic subunit-like [K06269; EC 3.1.3.16]
- ppp1cc (108235012): serine/threonine-protein phosphatase PP1-gamma catalytic subunit A [K06269; EC 3.1.3.16]
- 108237541: serine/threonine-protein phosphatase PP1-beta catalytic subunit [K06269; EC 3.1.3.16]
- ppp1caa (108237801): protein phosphatase 1, catalytic subunit, alpha isozyme a [K06269; EC 3.1.3.16]
- 108239401: serine/threonine-protein phosphatase PP1-beta catalytic subunit [K06269; EC 3.1.3.16]
- ppp1cab (108247904): serine/threonine-protein phosphatase alpha-2 isoform [K06269; EC 3.1.3.16]
- mtor (108233102): serine/threonine-protein kinase mTOR [K07203; EC 2.7.11.1]
- rptor (108248226): regulatory associated protein of mTOR [K07204]
- chac1 (108231755): glutathione-specific gamma-glutamylcyclotransferase 1 [K07232; EC 4.3.2.7]
- 108234299: glutathione-specific gamma-glutamylcyclotransferase 1-like [K07232; EC 4.3.2.7]
- chac2 (108248992): putative glutathione-specific gamma-glutamylcyclotransferase 2 [K07232; EC 4.3.2.7]
- mlst8 (119616574): target of rapamycin complex subunit LST8 [K08266]
- 108243633: DNA-damage-inducible transcript 4 [K08270]
- ddit4 (108246620): DNA-damage-inducible transcript 4 [K08270]
- zgc:92606 (108235459): gamma-aminobutyric acid receptor-associated protein-like 1 [K08341]
- gabarapl2 (108246596): gamma-aminobutyric acid receptor-associated protein-like 2 [K08341]
- 108251104: gamma-aminobutyric acid receptor-associated protein-like 2 [K08341]
- gabarapa (108251470): GABA(A) receptor-associated protein a [K08341]
- lonp1 (108246953): lon protease homolog, mitochondrial [K08675; EC 3.4.21.53]
- eif2ak3 (108247269): eukaryotic translation initiation factor 2-alpha kinase 3 isoform X1 [K08860; EC 2.7.11.1]
- atf3 (108242520): cyclic AMP-dependent transcription factor ATF-3 [K09032]
- atf5b (108246331): uncharacterized protein atf5b isoform X1 [K09044]
- hspa5 (108231027): endoplasmic reticulum chaperone BiP [K09490; EC 5.6.1.10]
- pmaip1 (119617657): phorbol-12-myristate-13-acetate-induced protein 1 [K10131]
- telo2 (108237087): telomere length regulation protein [K11137]
- akt1s1 (108237767): proline-rich AKT1 substrate 1 [K16184]
- eif2ak1 (108237180): eukaryotic translation initiation factor 2-alpha kinase 1 isoform X1 [K16194; EC 2.7.11.1]
- eif2ak2 (108248129): interferon-induced, double-stranded RNA-activated protein kinase isoform X1 [K16195; EC 2.7.11.1]
- eif2ak4 (108233989): eIF-2-alpha kinase GCN2 [K16196; EC 2.7.11.1]
- ppp1r15b (108245708): protein phosphatase 1 regulatory subunit 15B [K17558]
- trib3 (108244942): tribbles homolog 3 [K19518]
- grb10b (108232318): growth factor receptor-bound protein 10 [K20064]
- 108238714: growth factor receptor-bound protein 10 [K20064]
- si:dkeyp-97e7.9 (108244388): DEP domain-containing mTOR-interacting protein [K20402]
- deptor (108249040): DEP domain-containing mTOR-interacting protein [K20402]
- tti1 (108233032): TELO2-interacting protein 1 [K20403]
- fgf21 (108237167): fibroblast growth factor 21 [K22429]
- chchd2 (108246029): coiled-coil-helix-coiled-coil-helix domain-containing protein 2 [K22758]
- oma1 (108243430): metalloendopeptidase OMA1, mitochondrial [K23010; EC 3.4.24.-]

The pathway described above: Integrated stress response (ISR) signaling pathway - Kryptolebias marmoratus (mangrove rivulus)
KEGG pathway kmr04156
Class: Cellular Processes > Cell growth and death
